N(7)-methylguanine-tRNA biosynthesis in Sphingomonas chungangi

Class: tRNA modification. Proteins placed by automatic annotation (unreviewed entries).

Member: tRNA (guanine(46)-N(7))-methyltransferase (EC 2.1.1.33). Genes: trmB (HZF05_12095, A0A838L8G7)
  guanosine(46) in tRNA + S-adenosyl-L-methionine = N(7)-methylguanosine(46) in tRNA + S-adenosyl-L-homocysteine [RHEA:42708]
